Organism: Pelodictyon luteolum DSM 273. Proteins placed by automatic annotation (unreviewed entries).

Sub-pathway: ADP-L-glycero-beta-D-manno-heptose from D-glycero-beta-D-manno-heptose 7-phosphate
Step 4 of 4: ADP-glyceromanno-heptose 6-epimerase (EC 5.1.3.20). Genes: hldD (Plut_1208, Q3B3L1)
  ADP-D-glycero-beta-D-manno-heptose = ADP-L-glycero-beta-D-manno-heptose [RHEA:17577]

Pathway: ADP-L-glycero-beta-D-manno-heptose biosynthesis (nucleotide-sugar biosynthesis) in Pelodictyon luteolum DSM 273.
